Organism: Geobacillus subterraneus. Proteins placed by automatic annotation (unreviewed entries).

Sub-pathway: iminoaspartate from L-aspartate (oxidase route)
Step 1 of 1: L-aspartate oxidase (EC 1.4.3.16). Genes: nadB (GsuE55_02700, A0A679FMI7)
  L-aspartate + O2 = iminosuccinate + H2O2 [RHEA:25876]

Sub-pathway: nicotinate D-ribonucleotide from nicotinate
Step 1 of 1: nicotinate phosphoribosyltransferase (EC 6.3.4.21). Genes: pncB (GsuE55_11100, A0A679FPX1)
  5-phospho-alpha-D-ribose 1-diphosphate + nicotinate + ATP + H2O = nicotinate beta-D-ribonucleotide + ADP + phosphate + diphosphate [RHEA:36163]

Sub-pathway: quinolinate from L-kynurenine
Step 2 of 3: kynureninase (EC 3.7.1.3). Genes: kynU (GsuE55_26150, A0A679FMJ2)
  3-hydroxy-L-kynurenine + H2O = 3-hydroxyanthranilate + L-alanine + H(+) [RHEA:25143]
  L-kynurenine + H2O = anthranilate + L-alanine + H(+) [RHEA:16813]

Sub-pathway: quinolinate from iminoaspartate
Step 1 of 1: quinolinate synthase (EC 2.5.1.72). Genes: nadA (GsuE55_02720, A0A679FKI6)
  iminosuccinate + dihydroxyacetone phosphate = quinolinate + phosphate + 2 H2O + H(+) [RHEA:25888]

Sub-pathway: nicotinate D-ribonucleotide from quinolinate
Step 1 of 1: nicotinate-nucleotide diphosphorylase (carboxylating) (EC 2.4.2.19). Genes: GsuE55_02710 (A0A679FH88)
  nicotinate beta-D-ribonucleotide + CO2 + diphosphate = quinolinate + 5-phospho-alpha-D-ribose 1-diphosphate + 2 H(+) [RHEA:12733]

Sub-pathway: deamido-NAD(+) from nicotinate D-ribonucleotide
Step 1 of 1: nicotinate-nucleotide adenylyltransferase (EC 2.7.7.18). Genes: nadD (GsuE55_03490, A0A679FNX7)
  nicotinate beta-D-ribonucleotide + ATP + H(+) = deamido-NAD(+) + diphosphate [RHEA:22860]

Sub-pathway: NAD(+) from deamido-NAD(+) (ammonia route)
Step 1 of 1: NAD(+) synthase (EC 6.3.1.5). Genes: nadE (GsuE55_02750, A0A679FGW2)
  deamido-NAD(+) + NH4(+) + ATP = AMP + diphosphate + NAD(+) + H(+) [RHEA:21188]

Pathway: NAD(+) biosynthesis (cofactor biosynthesis) in Geobacillus subterraneus.
